Folate metabolism in Bacillus licheniformis ERR2230107
Subsystem of AGORA2 Bacillus licheniformis ERR2230107, a genome-scale metabolic model of Bacillus licheniformis ERR2230107, version 2.01. It holds 22 reactions and 17 genes.

1. 4-amino-4-deoxychorismate synthase (ADCS), EC 2.6.1.85
   chorismate + L-glutamine -> 4-amino-4-deoxychorismate + L-glutamate  (cytosol)
   Genes: (ERR2230107.contigs.RAST.CDS.581 or ERR2230107.contigs.RAST.CDS.2006) or ERR2230107.contigs.RAST.CDS.581 or (ERR2230107.contigs.RAST.CDS.580 or ERR2230107.contigs.RAST.CDS.2006)

2. 4-aminobenzoate synthase (ADCL), EC 4.1.3.38
   4-amino-4-deoxychorismate -> 4-Aminobenzoate + H+ + Pyruvate  (cytosol)
   Genes: ERR2230107.contigs.RAST.CDS.582

3. dihydropteroate synthase (DHPS), EC 2.5.1.15
   2-Amino-4-hydroxy-6-hydroxymethyl-7,8-dihydropteridine + 4-Aminobenzoate -> Dihydropteroate + H2O  (cytosol)
   Genes: ERR2230107.contigs.RAST.CDS.583

4. dihydrofolate synthase (DHFS), EC 6.3.2.12
   ATP + Dihydropteroate + L-glutamate -> ADP + 7,8-Dihydrofolate + H+ + phosphate  (cytosol)
   Genes: ERR2230107.contigs.RAST.CDS.2558 and ERR2230107.contigs.RAST.CDS.2558

5. dihydrofolate reductase (DHFOR2), EC 1.5.1.3
   7,8-Dihydrofolate + NADP+ <-> Folate + NADPH  (cytosol)
   Genes: ERR2230107.contigs.RAST.CDS.3001

6. Dihydrofolate Reductase (DHFR), EC 1.5.1.3
   7,8-Dihydrofolate + H+ + NADPH <-> NADP+ + 5,6,7,8-Tetrahydrofolate  (cytosol)
   Genes: ERR2230107.contigs.RAST.CDS.3001

7. TetrahydrofolateL-glutamate gamma-ligase (ADP-forming) (FPGS_tm), EC 6.3.2.17
   ATP + L-glutamate + 5,6,7,8-Tetrahydrofolate -> ADP + H+ + phosphate + Tetrahydrofolyl-[Glu](2)  (cytosol)
   Genes: ERR2230107.contigs.RAST.CDS.2558 and ERR2230107.contigs.RAST.CDS.2558

8. Formate-Tetrahydrofolate Ligase (FTHFL), EC 6.3.2.17
   ATP + Formate + 5,6,7,8-Tetrahydrofolate -> 10-Formyltetrahydrofolate + ADP + phosphate  (cytosol)
   Genes: ERR2230107.contigs.RAST.CDS.3012

9. Folylpolyglutamate Synthetase (10Fthf) (FPGS7), EC 6.3.2.17
   10-Formyltetrahydrofolate + ATP + 4 L-glutamate -> 10-formyltetrahydrofolate-[Glu](5) + ADP + 3 H2O + H+ + phosphate  (cytosol)
   Genes: ERR2230107.contigs.RAST.CDS.2558 and ERR2230107.contigs.RAST.CDS.2558

10. formyltetrahydrofolate deformylase (FTHFD), EC 3.5.1.10
   10-Formyltetrahydrofolate + H2O -> Formate + H+ + 5,6,7,8-Tetrahydrofolate  (cytosol)
   Genes: ERR2230107.contigs.RAST.CDS.4230

11. Methenyltetrahydrofolate Cyclohydrolase (MTHFC), EC 3.5.4.9
   H2O + 5,10-Methenyltetrahydrofolate <-> 10-Formyltetrahydrofolate + H+  (cytosol)
   Genes: ERR2230107.contigs.RAST.CDS.3012 or (ERR2230107.contigs.RAST.CDS.2176 and ERR2230107.contigs.RAST.CDS.2176)

12. dihydropteroate synthase (FOLD3), EC 2.5.1.15
   2-Amino-4-hydroxy-6-hydroxymethyl-7,8-dihydropteridine diphosphate + 4-Aminobenzoate -> Dihydropteroate + Diphosphate  (cytosol)
   Genes: ERR2230107.contigs.RAST.CDS.583

13. alkaline phosphatase (Dihydroneopterin) (AKP1), EC 3.1.3.1
   7,8-dihydroneopterin 3-triphosphate(4-) + 3 H2O -> Dihydroneopterin + 2 H+ + 3 phosphate  (cytosol)
   Genes: ERR2230107.contigs.RAST.CDS.2135

14. dihydroneopterin aldolase (DHNPA), EC 4.1.2.25
   Dihydroneopterin -> 2-Amino-4-hydroxy-6-hydroxymethyl-7,8-dihydropteridine + glycolaldehyde  (cytosol)
   Genes: ERR2230107.contigs.RAST.CDS.584

15. 2-amino-4-hydroxy-6-hydroxymethyldihydropteridine diphosphokinase (HPPK), EC 2.7.6.3
   2-Amino-4-hydroxy-6-hydroxymethyl-7,8-dihydropteridine + ATP -> 2-Amino-4-hydroxy-6-hydroxymethyl-7,8-dihydropteridine diphosphate + AMP + H+  (cytosol)
   Genes: ERR2230107.contigs.RAST.CDS.585

16. 5-Formethyltetrahydrofolate Cyclo-Ligase (FTHFCL), EC 6.3.3.2
   5-formyltetrahydrofolate(2-) + ATP -> ADP + 5,10-Methenyltetrahydrofolate + phosphate  (cytosol)
   Genes: ERR2230107.contigs.RAST.CDS.2239

17. Methylenetetrahydrofolate Dehydrogenase (NADP) (MTHFD), EC 1.5.1.5
   5,10-Methylenetetrahydrofolate + NADP+ <-> 5,10-Methenyltetrahydrofolate + NADPH  (cytosol)
   Genes: ERR2230107.contigs.RAST.CDS.2176 and ERR2230107.contigs.RAST.CDS.2176

18. methylenetetrahydrofolate reductase NADPH2 (METFR), EC 1.5.1.20
   5-Methyltetrahydrofolate + NADP+ <-> 2 H+ + 5,10-Methylenetetrahydrofolate + NADPH  (cytosol)
   Genes: ERR2230107.contigs.RAST.CDS.3996

19. GTP 7, 8-8, 9-Dihydrolase (r0120), EC 3.5.4.16
   GTP + H2O -> Formamidopyrimidine nucleoside triphosphate  (cytosol)
   Genes: ERR2230107.contigs.RAST.CDS.3106 or ERR2230107.contigs.RAST.CDS.2667

20. Formamidopyrimidine Nucleoside Triphosphate 7, 8-8, 9-Dihydrolase (r0775), EC 3.5.4.16
   Formamidopyrimidine nucleoside triphosphate + H2O -> 2,5-Diaminopyrimidine nucleoside triphosphate + Formate + H+  (cytosol)
   Genes: ERR2230107.contigs.RAST.CDS.3106 or ERR2230107.contigs.RAST.CDS.2667

21. GTP 7, 8-8, 9-Dihydrolase (r0777), EC 3.5.4.16
   2,5-Diaminopyrimidine nucleoside triphosphate -> 2,5-Diamino-6-(5-triphosphoryl-3,4-trihydroxy-2-oxopentyl)- amino-4-oxopyrimidine  (cytosol)
   Genes: ERR2230107.contigs.RAST.CDS.3106 or ERR2230107.contigs.RAST.CDS.2667

22. 2-Amino-4-Hydroxy-6- (Erythro-1, 2, 3-Trihydroxypropyl) Dihydropteridine Triphosphate 7, 8-8, 9-Dihydrolase (r0708), EC 3.5.4.16
   7,8-dihydroneopterin 3-triphosphate(4-) + H2O -> 2,5-Diamino-6-(5-triphosphoryl-3,4-trihydroxy-2-oxopentyl)- amino-4-oxopyrimidine  (cytosol)
   Genes: ERR2230107.contigs.RAST.CDS.3106 or ERR2230107.contigs.RAST.CDS.2667

Genes: ERR2230107.contigs.RAST.CDS.582, ERR2230107.contigs.RAST.CDS.581, ERR2230107.contigs.RAST.CDS.2006, ERR2230107.contigs.RAST.CDS.580, ERR2230107.contigs.RAST.CDS.2135, ERR2230107.contigs.RAST.CDS.3001, ERR2230107.contigs.RAST.CDS.2558, ERR2230107.contigs.RAST.CDS.584, ERR2230107.contigs.RAST.CDS.583, ERR2230107.contigs.RAST.CDS.2239, ERR2230107.contigs.RAST.CDS.4230, ERR2230107.contigs.RAST.CDS.3012, ERR2230107.contigs.RAST.CDS.585, ERR2230107.contigs.RAST.CDS.3996, ERR2230107.contigs.RAST.CDS.2176, ERR2230107.contigs.RAST.CDS.3106, ERR2230107.contigs.RAST.CDS.2667